One subsystem of KBase model GCF_000016605.1, a genome-scale metabolic model of Metallosphaera sedula DSM 5348: 18 reactions and 5 genes.
The model file names no subsystems; reactions are grouped by the subsystem or pathway that their identifiers have in BiGG, VMH, KEGG or MetaCyc, so a group may be only a fragment of its pathway.

1. (S)-3-Hydroxyhexadecanoyl-CoA:NAD+ oxidoreductase, EC 1.1.1.211, 1.1.1.35
   NAD + (S)-3-Hydroxyhexadecanoyl-CoA ⇌ NADH + H+ + 3-Oxopalmitoyl-CoA  (cytosol)
   Genes: MSED_RS02055 and MSED_RS01740 and MSED_RS07210

2. myristoyl-CoA:acetylCoA C-myristoyltransferase, EC 2.3.1.155, 2.3.1.16
   Acetyl-CoA + Myristoyl-CoA ⇌ CoA + 3-Oxopalmitoyl-CoA  (cytosol)
   Genes: MSED_RS03340

3. Hexanoyl-CoA:acetyl-CoA C-acyltransferase, EC 2.3.1.16
   Acetyl-CoA + Hexanoyl-CoA ⇌ CoA + 3-Oxooctanoyl-CoA  (cytosol)
   Genes: MSED_RS03340

4. (S)-Hydroxyoctanoyl-CoA:NAD+ oxidoreductase, EC 1.1.1.211, 1.1.1.35
   NAD + (S)-Hydroxyoctanoyl-CoA ⇌ NADH + H+ + 3-Oxooctanoyl-CoA  (cytosol)
   Genes: MSED_RS02055 and MSED_RS01740 and MSED_RS07210

5. (S)-Hydroxydecanoyl-CoA hydro-lyase, EC 4.2.1.17, 4.2.1.74
   (S)-Hydroxydecanoyl-CoA ⇌ H2O + (2E)-Decenoyl-CoA  (cytosol)
   Genes: MSED_RS01985

6. (S)-3-Hydroxydodecanoyl-CoA hydro-lyase, EC 4.2.1.17, 4.2.1.74
   (S)-3-Hydroxydodecanoyl-CoA ⇌ H2O + (2E)-Dodecenoyl-CoA  (cytosol)
   Genes: MSED_RS01985

7. (S)-3-Hydroxytetradecanoyl-CoA:NAD+ oxidoreductase, EC 1.1.1.211, 1.1.1.35
   NAD + (S)-3-Hydroxytetradecanoyl-CoA ⇌ NADH + H+ + 3-Oxotetradecanoyl-CoA  (cytosol)
   Genes: MSED_RS02055 and MSED_RS01740 and MSED_RS07210

8. Lauroyl-CoA:acetyl-CoA C-acyltransferase, EC 2.3.1.16
   Acetyl-CoA + Lauroyl-CoA ⇌ CoA + 3-Oxotetradecanoyl-CoA  (cytosol)
   Genes: MSED_RS03340

9. (S)-3-Hydroxyhexadecanoyl-CoA hydro-lyase, EC 4.2.1.17, 4.2.1.74
   (S)-3-Hydroxyhexadecanoyl-CoA ⇌ H2O + (2E)-Hexadecenoyl-CoA  (cytosol)
   Genes: MSED_RS01985

10. (S)-Hydroxydecanoyl-CoA:NAD+ oxidoreductase, EC 1.1.1.211, 1.1.1.35
   NAD + (S)-Hydroxydecanoyl-CoA ⇌ NADH + H+ + 3-Oxodecanoyl-CoA  (cytosol)
   Genes: MSED_RS02055 and MSED_RS01740 and MSED_RS07210

11. Octanoyl-CoA:acetyl-CoA C-acyltransferase, EC 2.3.1.16
   Acetyl-CoA + Octanoyl-CoA ⇌ CoA + 3-Oxodecanoyl-CoA  (cytosol)
   Genes: MSED_RS03340

12. (S)-Hydroxyoctanoyl-CoA hydro-lyase, EC 4.2.1.17, 4.2.1.74
   (S)-Hydroxyoctanoyl-CoA ⇌ H2O + (2E)-Octenoyl-CoA  (cytosol)
   Genes: MSED_RS01985

13. Decanoyl-CoA:acetyl-CoA C-acyltransferase, EC 2.3.1.16
   Acetyl-CoA + Decanoyl-CoA ⇌ CoA + 3-Oxododecanoyl-CoA  (cytosol)
   Genes: MSED_RS03340

14. (S)-3-Hydroxydodecanoyl-CoA:NAD+ oxidoreductase, EC 1.1.1.211, 1.1.1.35
   NAD + (S)-3-Hydroxydodecanoyl-CoA ⇌ NADH + H+ + 3-Oxododecanoyl-CoA  (cytosol)
   Genes: MSED_RS02055 and MSED_RS01740 and MSED_RS07210

15. (S)-Hydroxyhexanoyl-CoA:NAD+ oxidoreductase, EC 1.1.1.211, 1.1.1.35
   NAD + (S)-Hydroxyhexanoyl-CoA ⇌ NADH + H+ + 3-Oxohexanoyl-CoA  (cytosol)
   Genes: MSED_RS02055 and MSED_RS01740 and MSED_RS07210

16. butanoyl-CoA:acetyl-CoA C-butanoyltransferase, EC 2.3.1.16, 2.3.1.9
   Acetyl-CoA + Butyryl-CoA ⇌ CoA + 3-Oxohexanoyl-CoA  (cytosol)
   Genes: MSED_RS03340 or MSED_RS03340

17. (S)-3-Hydroxytetradecanoyl-CoA hydro-lyase, EC 4.2.1.17, 4.2.1.74
   (S)-3-Hydroxytetradecanoyl-CoA ⇌ H2O + (2E)-Tetradecenoyl-CoA  (cytosol)
   Genes: MSED_RS01985

18. b-ketoacyl synthetase (palmitate, n-C16:0)
   14 NADPH + Acetyl-CoA + 20 H+ + 7 Malonyl-CoA → 6 H2O + 14 NADP + 8 CoA + 7 CO2 + Palmitate  (cytosol)

Genes: MSED_RS02055, MSED_RS01740, MSED_RS07210, MSED_RS03340, MSED_RS01985

Subsystem: Fatty acid elongation